Organism: Clostridium thermopalmarium DSM 5974. Proteins placed by automatic annotation (unreviewed entries).

Member: galactokinase (EC 2.7.1.6). Genes: galK (CPAL_22520, A0A2T0ANK0)
  alpha-D-galactose + ATP = alpha-D-galactose 1-phosphate + ADP + H(+) [RHEA:13553]
Member: UDP-glucose--hexose-1-phosphate uridylyltransferase (EC 2.7.7.12). Genes: galT (CPAL_22510, A0A2T0ANK8)
  alpha-D-galactose 1-phosphate + UDP-alpha-D-glucose = alpha-D-glucose 1-phosphate + UDP-alpha-D-galactose [RHEA:13989]
Member: UDP-glucose 4-epimerase (EC 5.1.3.2). Genes: galE_2 (CPAL_09330, A0A2T0AUV9)
  UDP-alpha-D-glucose = UDP-alpha-D-galactose [RHEA:22168]

Pathway: galactose metabolism (carbohydrate metabolism) in Clostridium thermopalmarium DSM 5974.
